# Peroxisome - Corynebacterium atrinae
KEGG pathway catr04146
Organism: Corynebacterium atrinae (Prokaryotes > Bacteria > Actinomycetota > Corynebacterium)
Genes are placed on KEGG's reference pathway by orthology. The organism may not use every step.
Class: Cellular Processes > Transport and catabolism

[Genes]
- fadD (CATRI_01520): Long-chain-fatty-acid--CoA ligase [K01897; EC 6.2.1.3]
- CATRI_09365: Long-chain-fatty-acid--CoA ligase FadD15 [K01897; EC 6.2.1.3]
- nudC (CATRI_03115): NADH pyrophosphatase [K03426; EC 3.6.1.22]
- icd (CATRI_02555): Isocitrate dehydrogenase [NADP] [K00031; EC 1.1.1.42]
- katA (CATRI_01105): Catalase [K03781; EC 1.11.1.6]
- sodA (CATRI_12610): Superoxide dismutase [Mn] [K04564; EC 1.15.1.1]
